L-rhamnose degradation in Acetatifactor muris

Class: Carbohydrate degradation. Proteins placed by automatic annotation (unreviewed entries).

Sub-pathway: glycerone phosphate from L-rhamnose
Step 1 of 3: L-rhamnose isomerase (EC 5.3.1.14). Genes: rhaA (AMURIS_02170, A0A2K4ZG55)
  L-rhamnopyranose = L-rhamnulose [RHEA:23160]
